D-erythroascorbate biosynthesis in Aspergillus hiratsukae

Class: Cofactor biosynthesis. Proteins placed by automatic annotation (unreviewed entries).

Sub-pathway: dehydro-D-arabinono-1,4-lactone from D-arabinose
Step 2 of 2: D-arabinono-1,4-lactone oxidase (EC 1.1.3.37). Genes: CNMCM5793_005792 (A0A8H6UCI0)
  D-arabinono-1,4-lactone + O2 = dehydro-D-arabinono-1,4-lactone + H2O2 + H(+) [RHEA:23756]
